A KEGG organism pathway
Organism: Corynebacterium choanae (Prokaryotes > Bacteria > Actinomycetota > Corynebacterium)
Derived from the reference map by orthology, which does not show that the pathway is active here.

## Reactions
- Anthraniloyl-CoA => 2-Methylquinolin-4-ol. Anthraniloyl-CoA + 2 Malonyl-CoA <=> 2-Methylquinolin-4-ol + 3 CO2 + 3 CoA (R12049, EC 2.3.1.-). Catalysed by acyl carrier protein: acpA (CCHOA_08165).
- O-Phospho-L-serine => N-[(2S)-2-Amino-2-carboxyethyl]-L-glutamate. O-Phospho-L-serine + L-Glutamate <=> N-[(2S)-2-Amino-2-carboxyethyl]-L-glutamate + Orthophosphate (R11705, EC 2.5.1.140). Catalysed by N-(2-amino-2-carboxyethyl)-L-glutamate synthase: sbnA (CCHOA_08905).

Name of this pathway: Biosynthesis of various antibiotics - Corynebacterium choanae
KEGG pathway ccho00998
Class: Metabolism > Biosynthesis of other secondary metabolites
